ZNF80: predicted functional interactions
Reactome functional interaction network. Organism: Homo sapiens.

ZNF80 has a predicted functional interaction (classifier score) with KLF16 (0.89), SP5 (0.89), VEZF1 (0.89), YY2 (0.89), ZBTB11 (0.89), ZBTB3 (0.89), ZBTB40 (0.89), ZBTB41 (0.89), ZBTB42 (0.89), ZBTB47 (0.89), ZFP28 (0.89), ZIM3 (0.89), ZKSCAN8 (0.89), ZNF100 (0.91), ZNF114 (0.89), ZNF117 (0.88), ZNF14 (0.89), ZNF140 (0.89), ZNF142 (0.89), ZNF169 (0.89), ZNF17 (0.89), ZNF180 (0.89), ZNF182 (0.89), ZNF195 (0.89), ZNF208 (0.89), ZNF213 (0.89), ZNF221 (0.89), ZNF225 (0.89), ZNF253 (0.89), ZNF254 (0.89), ZNF257 (0.91), ZNF263 (0.88), ZNF273 (0.89), ZNF275 (0.89), ZNF28 (0.89), ZNF287 (0.89), ZNF32 (0.89), ZNF322 (0.89), ZNF331 (0.89), ZNF33A (0.89), ZNF354C (0.89), ZNF358 (0.89), ZNF382 (0.89), ZNF383 (0.91), ZNF396 (0.91), ZNF408 (0.89), ZNF416 (0.89), ZNF417 (0.89), ZNF419 (0.89), ZNF429 (0.89), ZNF430 (0.89), ZNF433 (0.91), ZNF44 (0.89), ZNF441 (0.89), ZNF442 (0.89), ZNF443 (0.89), ZNF460 (0.89), ZNF479 (0.89), ZNF485 (0.89), ZNF486 (0.91), ZNF491 (0.89), ZNF492 (0.89), ZNF496 (0.88), ZNF497 (0.89), ZNF500 (0.89), ZNF502 (0.89), ZNF506 (0.89), ZNF510 (0.89), ZNF514 (0.89), ZNF517 (0.89), ZNF519 (0.89), ZNF534 (0.89), ZNF547 (0.89), ZNF554 (0.89), ZNF562 (0.89), ZNF563 (0.89), ZNF57 (0.89), ZNF575 (0.91), ZNF584 (0.89), ZNF597 (0.89), ZNF613 (0.89), ZNF615 (0.89), ZNF621 (0.91), ZNF625 (0.89), ZNF626 (0.89), ZNF627 (0.89), ZNF628 (0.89), ZNF630 (0.89), ZNF646 (0.89), ZNF652 (0.89), ZNF653 (0.89), ZNF660 (0.89), ZNF664 (0.89), ZNF670 (0.89), ZNF676 (0.89), ZNF679 (0.89), ZNF680 (0.89), ZNF681 (0.89), ZNF682 (0.89), ZNF683 (0.89), ZNF684 (0.89), ZNF692 (0.91), ZNF696 (0.91), ZNF697 (0.89), ZNF700 (0.89), ZNF701 (0.89), ZNF707 (0.89), ZNF709 (0.89), ZNF71 (0.89), ZNF713 (0.91), ZNF714 (0.89), ZNF716 (0.89), ZNF718 (0.89), ZNF730 (0.89), ZNF732 (0.89), ZNF736 (0.89), ZNF737 (0.89), ZNF75D (0.88), ZNF778 (0.89), ZNF791 (0.89), ZNF799 (0.89), ZNF808 (0.89), ZNF823 (0.89), ZNF829 (0.89), ZNF844 (0.89), ZNF878 (0.89), ZNF883 (0.89), ZNF90 (0.88), ZNF98 (0.89), ZSCAN2 (0.89), ZSCAN20 (0.88), ZSCAN23 (0.89), ZSCAN25 (0.91), ZSCAN30 (0.89), ZSCAN31 (0.89), ZSCAN4 (0.91).